AGORA2 Lactobacillus acidipiscis ACA DC 1533: Vitamin B6 metabolism
Organism: Lactobacillus acidipiscis ACA DC 1533
5 reactions and 2 genes.
Reactions are grouped by the subsystem they have in other AGORA2 strains.

reaction | equation | compartment | EC | gene rule | PMID
E4PD: Erythrose 4-phosphate dehydrogenase | D-Erythrose 4-phosphate + H2O + NAD+ <-> 4-Phospho-D-erythronate + 2 H+ + NADH | cytoplasm | 1.2.1.72 | Lacidipiscis_RS05890 | -
PLPS: Pyridoxine biosynthesis glutamine amidotransferase | Glyceraldehyde 3-phosphate + L-glutamine + D-ribulose 5-phosphate(2-) -> L-glutamate + 3 H2O + H+ + phosphate + Pyridoxal 5-phosphate | cytoplasm | 2.4.2.- | - | -
PYDAMK: Pyridoxamine Kinase | ATP + Pyridoxamine -> ADP + H+ + Pyridoxamine 5-phosphate | cytoplasm | 2.7.1.35 | Lacidipiscis_RS00935 | -
PYDXK: Pyridoxal Kinase | ATP + Pyridoxal -> ADP + H+ + Pyridoxal 5-phosphate | cytoplasm | 2.7.1.35 | Lacidipiscis_RS00935 | -
PYDXNK: Pyridoxine Kinase | ATP + Pyridoxine -> ADP + H+ + Pyridoxine 5-phosphate | cytoplasm | 2.7.1.35 | Lacidipiscis_RS00935 | -